Pathway: Virion - Lassa virus and SFTS virus - Centruroides sculpturatus (bark scorpion)
KEGG pathway cscu03273
Organism: Centruroides sculpturatus (bark scorpion) (Eukaryotes > Animals > other Arthropods > Chelicerates)
The steps and any description are KEGG's general ones. This genome's genes are matched to them by orthology.
Class: Genetic Information Processing > Information processing in viruses

Genes
* 111634354: lysosome-associated membrane glycoprotein 1-like [K06528]
* 111623418: dystroglycan-like [K06265]
* 111628106: dystroglycan-like [K06265]
* zip (111626340): myosin heavy chain, non-muscle-like isoform X1 [K10352]
* 111635640: LOW QUALITY PROTEIN: myosin heavy chain, non-muscle-like [K10352]
